Molybdopterin biosynthesis in Brassica rapa

Class: Cofactor biosynthesis. Proteins placed by automatic annotation (unreviewed entries).

Member: molybdopterin synthase (EC 2.8.1.12). Genes: Bra004782 (M4CKP7), Bra037681 (M4F9B8), BRAPAZ1V2_A04P34400.2 (A0A3P6CNC8), BRAPAZ1V2_A05P04050.2 (A0A8D9GAC1)
  2 [molybdopterin-synthase sulfur-carrier protein]-C-terminal-Gly-aminoethanethioate + cyclic pyranopterin phosphate + H2O = molybdopterin + 2 [molybdopterin-synthase sulfur-carrier protein]-C-terminal Gly-Gly + 2 H(+) [RHEA:26333]
Member: molybdopterin molybdotransferase (EC 2.10.1.1); molybdopterin adenylyltransferase (EC 2.7.7.75). Genes: Bra006590 (M4CQU9), BRAPAZ1V2_A03P10310.2 (A0A3P5ZWF3)
  adenylyl-molybdopterin + molybdate = Mo-molybdopterin + AMP + H(+) [RHEA:35047]
  molybdopterin + ATP + H(+) = adenylyl-molybdopterin + diphosphate [RHEA:31331]
Member: molybdopterin-synthase adenylyltransferase (EC 2.7.7.80); molybdopterin synthase sulfurtransferase (EC 2.8.1.11). Genes: MOCS3 (M4CFE8), MOCS3 (BRAPAZ1V2_A10P12970.2, A0A3P6DAN1), MOCS3 (BRAPAZ1V2_A02P14610.2, A0A8D9H656)
  [molybdopterin-synthase sulfur-carrier protein]-C-terminal Gly-Gly + ATP + H(+) = [molybdopterin-synthase sulfur-carrier protein]-C-terminal Gly-Gly-AMP + diphosphate [RHEA:43616]
  [molybdopterin-synthase sulfur-carrier protein]-C-terminal Gly-Gly-AMP + S-sulfanyl-L-cysteinyl-[cysteine desulfurase] + AH2 = [molybdopterin-synthase sulfur-carrier protein]-C-terminal-Gly-aminoethanethioate + L-cysteinyl-[cysteine desulfurase] + A + AMP + 2 H(+) [RHEA:48612]
Member: GTP 3',8-cyclase (EC 4.1.99.22). Genes: Bra022872 (M4E272), BRAPAZ1V2_A03P17860.2 (A0A8D9GGW5)
  GTP + AH2 + S-adenosyl-L-methionine = (8S)-3',8-cyclo-7,8-dihydroguanosine 5'-triphosphate + 5'-deoxyadenosine + L-methionine + A + H(+) [RHEA:49576]
Member: cyclic pyranopterin monophosphate synthase (EC 4.6.1.17). Genes: Bra032632 (M4EUZ9), BRAPAZ1V2_A09P81890.2 (A0A3P5YAD8)
  (8S)-3',8-cyclo-7,8-dihydroguanosine 5'-triphosphate = cyclic pyranopterin phosphate + diphosphate [RHEA:49580]
Other members. Genes: Bra037905 (M4F9Z1), BRAPAZ1V2_A09P31300.2 (A0A8D9FYS4)
